A KEGG organism pathway
Organism: Immundisolibacter cernigliae (Prokaryotes > Bacteria > other Gammaproteobacteria > Immundisolibacter)
Genes are placed on KEGG's reference pathway by orthology. The organism may not use every step.

Reaction sequence 1:
1. D-Glucose 1-phosphate => dTDP-glucose. dTTP + D-Glucose 1-phosphate <=> Diphosphate + dTDP-glucose (R02328, EC 2.7.7.24). Catalysed by glucose-1-phosphate thymidylyltransferase: PG2T_06205.
2. dTDP-glucose => dTDP-4-oxo-6-deoxy-D-glucose. dTDP-glucose <=> dTDP-4-oxo-6-deoxy-D-glucose + H2O (R06513, EC 4.2.1.46). Catalysed by dTDP-glucose 4,6-dehydratase: PG2T_06145.
3. dTDP-4-oxo-6-deoxy-D-glucose <=> dTDP-4-dehydro-beta-L-rhamnose (R06514, EC 5.1.3.13). Catalysed by dTDP-4-dehydrorhamnose 3,5-epimerase: PG2T_06200.
4. dTDP-4-dehydro-beta-L-rhamnose => dTDP-L-rhamnose. dTDP-L-rhamnose + NADP+ <=> dTDP-4-dehydro-beta-L-rhamnose + NADPH + H+ (R02777, EC 1.1.1.133). Catalysed by dTDP-4-dehydrorhamnose reductase: PG2T_06150.

Further reactions:
  D-Glucose 1-phosphate <=> D-Glucose 6-phosphate (R08639, EC 5.4.2.2). Catalysed by phosphoglucomutase: PG2T_12720; phosphomannomutase / phosphoglucomutase: PG2T_08055.
  D-Glucose 6-phosphate <=> 1D-myo-Inositol 3-phosphate (R07324, EC 5.5.1.4). Catalysed by myo-inositol-1-phosphate synthase: PG2T_06290.
  1D-myo-Inositol 3-phosphate => myo-Inositol. 1D-myo-Inositol 3-phosphate + H2O <=> myo-Inositol + Orthophosphate (R01187, EC 3.1.3.25). Catalysed by myo-inositol-1(or 4)-monophosphatase: PG2T_14315.
  D-Glucose => D-Glucose 6-phosphate. ATP + D-Glucose <=> ADP + D-Glucose 6-phosphate (R00299, EC 2.7.1.2). Catalysed by glucokinase: PG2T_13150.

The pathway described above: Streptomycin biosynthesis - Immundisolibacter cernigliae
KEGG pathway gbi00521
Class: Metabolism > Biosynthesis of other secondary metabolites

Modules complete in this genome:
  dTDP-L-Rha biosynthesis, Glc-1P => dTDP-L-Rha (M00793)
